Pathway: Pinene, camphor and geraniol degradation - Pantoea rwandensis
KEGG pathway kln00907
Organism: Pantoea rwandensis (Prokaryotes > Bacteria > Enterobacteria > Pantoea)
Projected from a reference pathway through KEGG orthologs, so not all of it need apply to this organism.
Class: Metabolism > Metabolism of terpenoids and polyketides

## Reactions
  7-Methyl-3-oxo-6-octenoyl-CoA => 5-Methylhex-4-enoyl-CoA. 7-Methyl-3-oxo-6-octenoyl-CoA + CoA <=> 5-Methylhex-4-enoyl-CoA + Acetyl-CoA (R08091, EC 2.3.1.16). Catalysed by acetyl-CoA acyltransferase: fadA (LH22_01275), LH22_08685.
  (2E)-5-Methylhexa-2,4-dienoyl-CoA => 3-Hydroxy-5-methylhex-4-enoyl-CoA. (2E)-5-Methylhexa-2,4-dienoyl-CoA + H2O <=> 3-Hydroxy-5-methylhex-4-enoyl-CoA (R08093, EC 4.2.1.17). Catalysed by 3-hydroxyacyl-CoA dehydrogenase / enoyl-CoA hydratase / 3-hydroxybutyryl-CoA epimerase: fadJ (LH22_08690); 3-hydroxyacyl-CoA dehydrogenase / enoyl-CoA hydratase / 3-hydroxybutyryl-CoA epimerase / enoyl-CoA isomerase: fadB (LH22_01270).
  3-Hydroxy-5-methylhex-4-enoyl-CoA => 5-Methyl-3-oxo-4-hexenoyl-CoA. 3-Hydroxy-5-methylhex-4-enoyl-CoA + NAD+ <=> 5-Methyl-3-oxo-4-hexenoyl-CoA + NADH + H+ (R08094, EC 1.1.1.35). Catalysed by 3-hydroxyacyl-CoA dehydrogenase / enoyl-CoA hydratase / 3-hydroxybutyryl-CoA epimerase: fadJ; 3-hydroxyacyl-CoA dehydrogenase / enoyl-CoA hydratase / 3-hydroxybutyryl-CoA epimerase / enoyl-CoA isomerase: fadB.
  5-Methyl-3-oxo-4-hexenoyl-CoA => 3-Methylcrotonyl-CoA. 5-Methyl-3-oxo-4-hexenoyl-CoA + CoA <=> 3-Methylcrotonyl-CoA + Acetyl-CoA (R08095, EC 2.3.1.16). Catalysed by acetyl-CoA acyltransferase: fadA, LH22_08685.
  cis-2-Methyl-5-isopropylhexa-2,5-dienoyl-CoA => 3-Hydroxy-2,6-dimethyl-5-methylene-heptanoyl-CoA. cis-2-Methyl-5-isopropylhexa-2,5-dienoyl-CoA + H2O <=> 3-Hydroxy-2,6-dimethyl-5-methylene-heptanoyl-CoA (R06411, EC 4.2.1.17). Catalysed by 3-hydroxyacyl-CoA dehydrogenase / enoyl-CoA hydratase / 3-hydroxybutyryl-CoA epimerase: fadJ; 3-hydroxyacyl-CoA dehydrogenase / enoyl-CoA hydratase / 3-hydroxybutyryl-CoA epimerase / enoyl-CoA isomerase: fadB.
  trans-2-Methyl-5-isopropylhexa-2,5-dienoyl-CoA => 3-Hydroxy-2,6-dimethyl-5-methylene-heptanoyl-CoA. trans-2-Methyl-5-isopropylhexa-2,5-dienoyl-CoA + H2O <=> 3-Hydroxy-2,6-dimethyl-5-methylene-heptanoyl-CoA (R06412, EC 4.2.1.17). Catalysed by 3-hydroxyacyl-CoA dehydrogenase / enoyl-CoA hydratase / 3-hydroxybutyryl-CoA epimerase: fadJ; 3-hydroxyacyl-CoA dehydrogenase / enoyl-CoA hydratase / 3-hydroxybutyryl-CoA epimerase / enoyl-CoA isomerase: fadB.
